Glycolysis in Eimeria acervulina

Class: Carbohydrate degradation. Proteins placed by automatic annotation (unreviewed entries).

Sub-pathway: D-glyceraldehyde 3-phosphate and glycerone phosphate from D-glucose
Step 1 of 4: hexokinase (EC 2.7.1.1). Genes: EAH_00066760 (U6GEJ5)
  a D-hexose + ATP = a D-hexose 6-phosphate + ADP + H(+) [RHEA:22740]
  D-fructose + ATP = D-fructose 6-phosphate + ADP + H(+) [RHEA:16125]
Step 2 of 4: glucose-6-phosphate isomerase (EC 5.3.1.9). Genes: pgi (EAH_00015680, U6GK68)
  alpha-D-glucose 6-phosphate = beta-D-fructose 6-phosphate [RHEA:11816]
Step 3 of 4: diphosphate--fructose-6-phosphate 1-phosphotransferase (EC 2.7.1.90). Genes: EAH_00039030 (U6GFF7)
  beta-D-fructose 6-phosphate + diphosphate = beta-D-fructose 1,6-bisphosphate + phosphate + H(+) [RHEA:13613]
Step 3 of 4: 6-phosphofructokinase (EC 2.7.1.11); diphosphate--fructose-6-phosphate 1-phosphotransferase (EC 2.7.1.90). Genes: EAH_00020360 (U6G9T9)
  beta-D-fructose 6-phosphate + ATP = beta-D-fructose 1,6-bisphosphate + ADP + H(+) [RHEA:16109]
  beta-D-fructose 6-phosphate + diphosphate = beta-D-fructose 1,6-bisphosphate + phosphate + H(+) [RHEA:13613]
Step 4 of 4: fructose-bisphosphate aldolase (EC 4.1.2.13). Genes: EAH_00057900 (U6GP17), EAH_00012720 (U6GXL3)
  beta-D-fructose 1,6-bisphosphate = D-glyceraldehyde 3-phosphate + dihydroxyacetone phosphate [RHEA:14729]

Sub-pathway: D-glyceraldehyde 3-phosphate from glycerone phosphate
Step 1 of 1: triose-phosphate isomerase (EC 5.3.1.1). Genes: EAH_00044240 (U6GH90), EAH_00042730 (U6GTY4)
  D-glyceraldehyde 3-phosphate = dihydroxyacetone phosphate [RHEA:18585]

Sub-pathway: pyruvate from D-glyceraldehyde 3-phosphate
Step 1 of 5: glyceraldehyde-3-phosphate dehydrogenase (phosphorylating) (EC 1.2.1.12); glyceraldehyde-3-phosphate dehydrogenase (NAD(P)(+)) (phosphorylating) (EC 1.2.1.59). Genes: EAH_00007450 (U6GGP8)
  D-glyceraldehyde 3-phosphate + phosphate + NAD(+) = (2R)-3-phospho-glyceroyl phosphate + NADH + H(+) [RHEA:10300]
Step 2 of 5: phosphoglycerate kinase (EC 2.7.2.3). Genes: EAH_00056430 (U6GA85), EAH_00031160 (U6GDF5)
  (2R)-3-phosphoglycerate + ATP = (2R)-3-phospho-glyceroyl phosphate + ADP [RHEA:14801]
Step 5 of 5: pyruvate kinase (EC 2.7.1.40). Genes: EAH_00007100 (U6GDK5)
  pyruvate + ATP = phosphoenolpyruvate + ADP + H(+) [RHEA:18157]

Not placed at a step:
Other members. Genes: EAH_00058960 (U6GE35), EAH_00027620 (U6GQB8), EAH_00067850 (U6GUC7)
